Pathway: Bacterial chemotaxis - Serratia marcescens WW4
KEGG pathway smw02030
Organism: Serratia marcescens WW4 (Prokaryotes > Bacteria > Enterobacteria > Serratia)
Genes are placed on KEGG's reference pathway by orthology. The organism may not use every step.
Class: Cellular Processes > Cell motility

Interactions and regulation (reference wiring, genes placed by orthology)
cheA activates cheY and cheB by phosphorylation.
cheB activates and inhibits tsr group (tsr, tap, SMWW4_v1c14570 [mcp], SMWW4_v1c04050 [tsr], SMWW4_v1c23670 [tsr], SMWW4_v1c00690 [tar], SMWW4_v1c03510 [tap]) by demethylation.
tsr group activates the complex of cheW + cheA.
cheY acts indirectly on the complex of fliN + fliM + fliG.
The complex of fliN + fliM + fliG acts indirectly on the complex of motA + motB.
cheR activates and inhibits tsr group by methylation.
cheZ inhibits cheY by dephosphorylation.
fliN inhibits cheY by dephosphorylation.
Maltose activates malE.
malE activates SMWW4_v1c00690 [tar].
SMWW4_v1c00690 [tar] activates the complex of cheW + cheA.
D-Ribose activates rbsB/SMWW4_v1c24410 [rbsB]/SMWW4_v1c32970 [rbsB].
D-Galactose activates mglB.
Dipeptide activates SMWW4_v1c01480 [dppA]/SMWW4_v1c09330 [dppA]/SMWW4_v1c35440 [dppA].
SMWW4_v1c01480 [dppA]/SMWW4_v1c09330 [dppA]/SMWW4_v1c35440 [dppA] activates tap/SMWW4_v1c03510 [tap].
tap/SMWW4_v1c03510 [tap] activates the complex of cheW + cheA.
Serine activates tsr/SMWW4_v1c04050 [tsr]/SMWW4_v1c23670 [tsr].
tsr/SMWW4_v1c04050 [tsr]/SMWW4_v1c23670 [tsr] activates the complex of cheW + cheA.
L-Aspartate activates SMWW4_v1c00690 [tar].

Genes
SMWW4_v1c14570: methyl-accepting chemotaxis transducer/sensory box protein [K03406]
SMWW4_v1c04050: methyl-accepting chemotaxis sensory transducer [K05874]
SMWW4_v1c23670: methyl-accepting chemotaxis sensory transducer [K05874]
tsr (SMWW4_v1c29880): methyl-accepting chemotaxis protein I, serine sensor receptor [K05874]
SMWW4_v1c00690: methyl-accepting chemotaxis sensory transducer [K05875]
SMWW4_v1c03510: methyl-accepting chemotaxis protein [K05877]
tap (SMWW4_v1c29870): methyl-accepting protein IV [K05877]
malE (SMWW4_v1c44400): maltose transporter subunit [K10108]
SMWW4_v1c24410: periplasmic binding protein/LacI transcriptional regulator [K10439]
SMWW4_v1c32970: ribose ABC superfamily ATP binding cassette transporter, binding protein [K10439]
rbsB (SMWW4_v1c48160): D-ribose transporter subunit RbsB [K10439]
mglB (SMWW4_v1c15470): methyl-galactoside transporter subunit [K10540]
SMWW4_v1c01480: dipeptide ABC transporter periplasmic dipeptide-binding protein [K12368]
SMWW4_v1c09330: ABC transporter periplasmic protein [K12368]
SMWW4_v1c35440: ABC transporter periplasmic protein [K12368]
cheA (SMWW4_v1c29900): chemotaxis regulator, signal transduction histidine kinase [K03407; EC 2.7.13.3]
cheW (SMWW4_v1c29890): purine-binding chemotaxis protein [K03408]
cheY (SMWW4_v1c29840): chemotaxis regulator, receiver protein [K03413]
cheZ (SMWW4_v1c29830): chemotaxis regulator, protein phosphatase for CheY [K03414]
cheB (SMWW4_v1c29850): chemotaxis regulator, protein-glutamate methylesterase [K03412; EC 3.1.1.61, 3.5.1.44]
cheR (SMWW4_v1c29860): chemotaxis regulator, protein-glutamate methyltransferase [K00575; EC 2.1.1.80]
fliG (SMWW4_v1c29490): flagellar motor switch protein FliG [K02410]
fliM (SMWW4_v1c29550): flagellar motor switch protein FliM [K02416]
fliN (SMWW4_v1c29560): flagellar motor switch protein FliN [K02417]
motA (SMWW4_v1c29920): chemotaxis protein MotA [K02556]
motB (SMWW4_v1c29910): chemotaxis protein MotB [K02557]
